One subsystem of EMBL GEMs Sphaerochaeta coccoides DSM 17374, a genome-scale metabolic model of Sphaerochaeta coccoides DSM 17374: 20 reactions and 11 genes.
The model file names no subsystems; reactions are grouped by the subsystem or pathway that their identifiers have in BiGG, VMH, KEGG or MetaCyc, so a group may be only a fragment of its pathway.

1. Copper transport in via permease (no H+)
   Cu2+ [periplasm] => Cu2+ [cytosol]
   Genes: WP_013739828.1

2. Potassium transport in via proton symport (periplasm)
   H+ [periplasm] + Potassium [periplasm] => H+ [cytosol] + Potassium [cytosol]
   Genes: WP_013739784.1 or (WP_013739784.1 and WP_013739785.1)

3. Magnesium (Mg+2) ABC transporter (ubtake, periplasm), EC 3.6.3.2
   ATP [cytosol] + H2O [cytosol] + Magnesium [periplasm] => ADP [cytosol] + H+ [cytosol] + Magnesium [cytosol] + Phosphate [cytosol]
   Genes: WP_013739977.1 or WP_013740229.1 or WP_083810456.1

4. Ammonia reversible transport (periplasm)
   Ammonium [periplasm] <=> Ammonium [cytosol]
   Genes: none (spontaneous)

5. Nitrite transport in via proton symport, reversible (periplasm)
   H+ [periplasm] + Nitrite [periplasm] <=> H+ [cytosol] + Nitrite [cytosol]
   Genes: WP_013738729.1

6. Phosphate reversible transport via symport (periplasm)
   H+ [periplasm] + Phosphate [periplasm] <=> H+ [cytosol] + Phosphate [cytosol]
   Genes: WP_013738798.1

7. Cadmium (Cd+2) transport out via proton antiport (periplasm)
   Cadmium [cytosol] + H+ [periplasm] => H+ [cytosol] + Cadmium [periplasm]
   Genes: WP_013740018.1

8. Cadmium (+2) transport in via permease (no H+)
   Cadmium [periplasm] => Cadmium [cytosol]
   Genes: WP_013739828.1

9. Cobalt (Co+2) transport out via proton antiport (periplasm)
   Co2+ [cytosol] + H+ [periplasm] => H+ [cytosol] + Co2+ [periplasm]
   Genes: WP_013740018.1

10. Cobalt transport in via permease (no H+)
   Co2+ [periplasm] => Co2+ [cytosol]
   Genes: WP_013739828.1

11. Iron (II) transport via ABC system (periplasm)
   ATP [cytosol] + H2O [cytosol] + Fe2+ [periplasm] => ADP [cytosol] + Fe2+ [cytosol] + H+ [cytosol] + Phosphate [cytosol]
   Genes: WP_013739619.1

12. Iron (Fe+2) transport out via proton antiport (periplasm)
   Fe2+ [cytosol] + H+ [periplasm] => H+ [cytosol] + Fe2+ [periplasm]
   Genes: WP_013740018.1

13. Iron (+2) transport in via permease (no H+)
   Fe2+ [periplasm] => Fe2+ [cytosol]
   Genes: WP_013739828.1

14. Manganese (Mn+2) transport out via proton antiport (periplasm)
   Mn2+ [cytosol] + H+ [periplasm] => H+ [cytosol] + Mn2+ [periplasm]
   Genes: WP_013740018.1

15. Manganese transport in via permease (no H+)
   Mn2+ [periplasm] => Mn2+ [cytosol]
   Genes: WP_013739828.1

16. Nickle (Ni+2) transport out via proton antiport (periplasm)
   Nickel [cytosol] + H+ [periplasm] => H+ [cytosol] + Nickel [periplasm]
   Genes: WP_013740018.1

17. Nickel transport via ABC system (uptake, periplasm), EC 3.6.3.24
   ATP [cytosol] + H2O [cytosol] + Nickel [periplasm] => ADP [cytosol] + H+ [cytosol] + Nickel [cytosol] + Phosphate [cytosol]
   Genes: WP_013739977.1

18. Zinc (Zn+2) ABC transporter, efflux (periplasm), EC 3.6.3.5
   ATP [cytosol] + H2O [cytosol] + Zinc [cytosol] => ADP [cytosol] + H+ [cytosol] + Phosphate [cytosol] + Zinc [periplasm]
   Genes: WP_013739294.1

19. Zinc transport in via permease (no H+)
   Zinc [periplasm] => Zinc [cytosol]
   Genes: WP_013739828.1

20. Zinc (Zn+2) transport out via proton antiport (periplasm)
   Zinc [cytosol] + H+ [periplasm] => H+ [cytosol] + Zinc [periplasm]
   Genes: WP_013740018.1

Subsystem: Inorganic Ion Transport and Metabolism